Protein families (COGs) of one pathway or functional system:

- AtpA (COG0056): FoF1-type ATP synthase, alpha subunit; EC 7.1.2.2. Reaction: ATP + H2O + 4 H(+)(in) = ADP + phosphate + 5 H(+)(out). Category: Energy production and conversion. Found in 1961 of 2296 genomes (most in Gammaproteobacteria 327, Alphaproteobacteria 296, Actinomycetota 250, Bacteroidota 186). PDB 3OAA
- AtpD (COG0055): FoF1-type ATP synthase, beta subunit; EC 7.1.2.2. Reaction: ATP + H2O + 4 H(+)(in) = ADP + phosphate + 5 H(+)(out). Category: Energy production and conversion. Found in 1961 of 2296 genomes (most in Gammaproteobacteria 326, Alphaproteobacteria 294, Actinomycetota 246, Bacteroidota 185). PDB 3OAA
- AtpG (COG0224): FoF1-type ATP synthase, gamma subunit; EC 7.1.2.2. Reaction: ATP + H2O + 4 H(+)(in) = ADP + phosphate + 5 H(+)(out). Category: Energy production and conversion. Found in 1970 of 2296 genomes (most in Gammaproteobacteria 328, Alphaproteobacteria 296, Actinomycetota 249, Bacteroidota 186). PMID:15326535. PDB 3OAA
- AtpH (COG0712): FoF1-type ATP synthase, delta subunit; EC 7.1.2.2. Reaction: ATP + H2O + 4 H(+)(in) = ADP + phosphate + 5 H(+)(out). Category: Energy production and conversion. Found in 1947 of 2296 genomes (most in Gammaproteobacteria 325, Alphaproteobacteria 292, Actinomycetota 252, Bacteroidota 185). PDB 1ABV
- AtpC (COG0355): FoF1-type ATP synthase, epsilon subunit; EC 7.1.2.2. Reaction: ATP + H2O + 4 H(+)(in) = ADP + phosphate + 5 H(+)(out). Category: Energy production and conversion. Found in 1970 of 2296 genomes (most in Gammaproteobacteria 327, Alphaproteobacteria 294, Actinomycetota 253, Bacteroidota 186). PMID:29149348;30304218. PDB 3OAA
- AtpB (COG0356): FoF1-type ATP synthase, membrane subunit a; EC 7.1.2.2. Reaction: ATP + H2O + 4 H(+)(in) = ADP + phosphate + 5 H(+)(out). Category: Energy production and conversion. Found in 1968 of 2296 genomes (most in Gammaproteobacteria 326, Alphaproteobacteria 297, Actinomycetota 249, Bacteroidota 186). PMID:22931285. PDB 1C17_M
- AtpF (COG0711): FoF1-type ATP synthase, membrane subunit b or b'; EC 7.1.2.2. Reaction: ATP + H2O + 4 H(+)(in) = ADP + phosphate + 5 H(+)(out). Category: Energy production and conversion. Found in 1961 of 2296 genomes (most in Gammaproteobacteria 322, Alphaproteobacteria 294, Actinomycetota 252, Bacteroidota 187). PDB 1B9U
- AtpE (COG0636): FoF1-type ATP synthase, membrane subunit c/Archaeal/vacuolar-type H+-ATPase, subunit K; EC 7.1.2.2. Reaction: ATP + H2O + 4 H(+)(in) = ADP + phosphate + 5 H(+)(out). Category: Energy production and conversion. Found in 1811 of 2296 genomes (most in Actinomycetota 238, Gammaproteobacteria 230, Alphaproteobacteria 222, Betaproteobacteria 151). PDB 1C17
- AtpI (COG3312): FoF1-type ATP synthase accessory protein AtpI; EC 7.1.2.2. Reaction: ATP + H2O + 4 H(+)(in) = ADP + phosphate + 5 H(+)(out). Category: Energy production and conversion. Found in 342 of 2296 genomes (most in Gammaproteobacteria 236, Betaproteobacteria 106). PMID:18083842;23123906
- AtpZ (COG5336): FoF1-type ATP synthase AtpZ/Atp1/AtpQ subunit, putative Ca2+/Mg2+ transporter; EC 7.1.2.2. Reaction: ATP + H2O + 4 H(+)(in) = ADP + phosphate + 5 H(+)(out). Category: Energy production and conversion. Found in 515 of 2296 genomes (most in Alphaproteobacteria 278, Thermodesulfobacteriota 41, Bacilli 32, Actinomycetota 27). PMID:12917488;23123906
- Atp1 (COG5756): FoF1-type ATP synthase subunit Atp1, cyanobacterial family; EC 7.1.2.2. Reaction: ATP + H2O + 4 H(+)(in) = ADP + phosphate + 5 H(+)(out). Category: Energy production and conversion. Found in 74 of 2296 genomes (most in Cyanobacteriota 73, Erysipelotrichia 1)
- AtpR (COG5757): Na+-translocating membrane ATPase (N-ATPase) assembly subunit AtpR; EC 7.1.2.2. Reaction: ATP + H2O + 4 H(+)(in) = ADP + phosphate + 5 H(+)(out). Category: Energy production and conversion. Found in 89 of 2296 genomes (most in Gammaproteobacteria 17, Thermodesulfobacteriota 13, Planctomycetota 13, Alphaproteobacteria 12). PMID:20472544

These groups make up the pathway or system: FoF1-type ATP synthase.
